Pathway: mRNA surveillance pathway - Thermococcus pacificus
KEGG pathway tpaf03015
Organism: Thermococcus pacificus (Prokaryotes > Archaea > Methanobacteriota > Thermococcus)
Genes are placed on KEGG's reference pathway by orthology. The organism may not use every step.
Class: Genetic Information Processing > Translation

Genes:
- A3L08_06295: peptide chain release factor 1 [K03265]
- A3L08_07220: mRNA surveillance protein Pelota [K06965]
